A KEGG organism pathway
Organism: Bifidobacterium thermophilum (Prokaryotes > Bacteria > Actinomycetota > Bifidobacterium)
Projected from a reference pathway through KEGG orthologs, so not all of it need apply to this organism.

Genes:
* D805_1783: LigA protein [K01972; EC 6.5.1.2]
* dnaE (D805_0584): DNA polymerase III subunit alpha [K02337; EC 2.7.7.7]
* D805_0002: DNA polymerase III subunit beta [K02338; EC 2.7.7.7]
* D805_1717: DNA polymerase III subunit delta [K02340; EC 2.7.7.7]
* D805_0245: DNA polymerase III subunit delta' [K02341; EC 2.7.7.7]
* D805_0617: DNA polymerase III polC-type [K02342; EC 2.7.7.7]
* D805_0662: exonuclease [K02342; EC 2.7.7.7]
* D805_0226: DNA polymerase III subunits gamma and tau [K02343; EC 2.7.7.7]
* xseA (D805_0488): exodeoxyribonuclease VII large subunit [K03601; EC 3.1.11.6]
* D805_0487: exodeoxyribonuclease VII small subunit [K03602; EC 3.1.11.6]
* D805_0465: ATP-dependent DNA helicase [K03657; EC 5.6.2.4]
* D805_0539: DNA helicase II containing UvrD/REP helicase domain [K03657; EC 5.6.2.4]
* D805_0906: ATP-dependent DNA helicase PcrA [K03657; EC 5.6.2.4]
* D805_0954: Superfamily I DNA and RNA helicase [K03657; EC 5.6.2.4]

The pathway described above: Mismatch repair - Bifidobacterium thermophilum
KEGG pathway btp03430
Class: Genetic Information Processing > Replication and repair

DNA mismatch repair (MMR) is a highly conserved biological pathway that plays a key role in maintaining genomic stability. MMR corrects DNA mismatches generated during DNA replication, thereby preventing mutations from becoming permanent in dividing cells. MMR also suppresses homologous recombination and was recently shown to play a role in DNA damage signaling. Defects in MMR are associated with genome-wide instability, predisposition to certain types of cancer including HNPCC, resistance to certain chemotherapeutic agents, and abnormalities in meiosis and sterility in mammalian systems. The Escherichia coli MMR pathway has been extensively studied and is well characterized. In E. coli, the mismatch-activated MutS-MutL-ATP complex licenses MutH to incise the nearest unmethylated GATC sequence. UvrD and an exonuclease generate a gap. This gap is filled by pol III and DNA ligase. The GATC sites are then methylated by Dam. Several human MMR proteins have been identified based on their homology to E. coli MMR proteins. These include human homologs of MutS and MutL. Although E. coli MutS and MutL proteins are homodimers, human MutS and MutL homologs are heterodimers. The role of hemimethylated dGATC sites as a signal for strand discrimination is not conserved from E. coli to human. Human MMR is presumed to be nick-directed in vivo, and is thought to discriminate daughter and template strands using a strand-specific nick.
